Cysteine Metabolism in Provencibacterium massiliense Marseille P2780
Subsystem of EMBL GEMs Provencibacterium massiliense Marseille P2780, a genome-scale metabolic model of Provencibacterium massiliense Marseille P2780. It holds 7 reactions and 5 genes.
The model file names no subsystems; reactions are grouped by the subsystem or pathway that their identifiers have in BiGG, VMH, KEGG or MetaCyc, so a group may be only a fragment of its pathway.

reaction | equation | compartment | EC | gene rule | PMID
AMPTASECG: Alanyl aminopeptidase (cys-gly) | Cys-Gly + H2O => L-Cysteine + Glycine | cytosol | 3.4.13.18 | WP_079700279.1 | -
CYSDSF: Cysteine desulfurase | L-Cysteine => L-Alanine + Sulfur | cytosol | - | WP_079700279.1 | -
BPNT: 3',5'-bisphosphate nucleotidase | H2O + Adenosine 3',5'-bisphosphate => AMP + Phosphate | cytosol | 3.1.3.7 | - | -
SADT2: Sulfate adenyltransferase | ATP + GTP + H2O + Sulfate => Adenosine 5'-phosphosulfate + GDP + Phosphate + Diphosphate | cytosol | 2.7.7.4 | WP_079699739.1 | -
ADSK: Adenylyl-sulfate kinase | Adenosine 5'-phosphosulfate + ATP => ADP + H+ + 3'-Phosphoadenylyl sulfate | cytosol | 2.7.1.25 | - | -
SERAT: Serine O-acetyltransferase | Acetyl-CoA + L-Serine <=> O-Acetyl-L-serine + CoA | cytosol | 2.3.1.30 | WP_079700468.1 | -
CYSS: Cysteine synthase | O-Acetyl-L-serine + Hydrogen sulfide => Acetate + L-Cysteine + H+ | cytosol | 2.5.1.65 | WP_079698164.1 or WP_079699581.1 | -

Genes: WP_079700279.1, WP_079698164.1, WP_079699581.1, WP_079699739.1, WP_079700468.1